A KEGG organism pathway
Organism: Blastomonas fulva (Prokaryotes > Bacteria > Alphaproteobacteria > Blastomonas)
Genes are placed on KEGG's reference pathway by orthology. The organism may not use every step.

[Reaction sequence 1]
Step 1: Pyruvate => (S)-2-Acetolactate. (S)-2-Acetolactate + CO2 <=> 2 Pyruvate (R00226, EC 2.2.1.6). Catalysed by acetolactate synthase I/II/III large subunit: B5J99_09215, B5J99_11540, B5J99_13030, B5J99_16580; acetolactate synthase I/III small subunit: B5J99_09210.
Step 2: (S)-2-Acetolactate <=> 3-Hydroxy-3-methyl-2-oxobutanoic acid (R05071, EC 1.1.1.86). Catalysed by ketol-acid reductoisomerase: B5J99_09205.
Step 3: 3-Hydroxy-3-methyl-2-oxobutanoic acid <=> (R)-2,3-Dihydroxy-3-methylbutanoate. (R)-2,3-Dihydroxy-3-methylbutanoate + NADP+ <=> 3-Hydroxy-3-methyl-2-oxobutanoic acid + NADPH + H+ (R04440, EC 1.1.1.86). Catalysed by ketol-acid reductoisomerase: B5J99_09205.
* Alternative to steps 2-3: (S)-2-Acetolactate => (R)-2,3-Dihydroxy-3-methylbutanoate. (R)-2,3-Dihydroxy-3-methylbutanoate + NADP+ <=> (S)-2-Acetolactate + NADPH + H+ (R04439, EC 1.1.1.86). Catalysed by ketol-acid reductoisomerase: B5J99_09205.
Step 4: (R)-2,3-Dihydroxy-3-methylbutanoate => 3-Methyl-2-oxobutanoic acid. (R)-2,3-Dihydroxy-3-methylbutanoate <=> 3-Methyl-2-oxobutanoic acid + H2O (R04441, EC 4.2.1.9). Catalysed by dihydroxy-acid dehydratase: B5J99_14235.
Step 5: 3-Methyl-2-oxobutanoic acid => L-Valine. L-Valine + 2-Oxoglutarate <=> 3-Methyl-2-oxobutanoic acid + L-Glutamate (R01214, EC 2.6.1.42). Catalysed by branched-chain amino acid aminotransferase: B5J99_09835.
Step 6: New starting compound: 2-Oxobutanoate => (S)-2-Aceto-2-hydroxybutanoate. Pyruvate + 2-Oxobutanoate <=> (S)-2-Aceto-2-hydroxybutanoate + CO2 (R08648, EC 2.2.1.6). Catalysed by acetolactate synthase I/II/III large subunit: B5J99_09215, B5J99_11540, B5J99_13030, B5J99_16580; acetolactate synthase I/III small subunit: B5J99_09210.
Step 7: (S)-2-Aceto-2-hydroxybutanoate <=> (R)-3-Hydroxy-3-methyl-2-oxopentanoate (R05069, EC 1.1.1.86). Catalysed by ketol-acid reductoisomerase: B5J99_09205.
Step 8: (R)-3-Hydroxy-3-methyl-2-oxopentanoate <=> (R)-2,3-Dihydroxy-3-methylpentanoate. (R)-2,3-Dihydroxy-3-methylpentanoate + NADP+ <=> (R)-3-Hydroxy-3-methyl-2-oxopentanoate + NADPH + H+ (R05068, EC 1.1.1.86). Catalysed by ketol-acid reductoisomerase: B5J99_09205.
Step 9: (R)-2,3-Dihydroxy-3-methylpentanoate => (S)-3-Methyl-2-oxopentanoic acid. (R)-2,3-Dihydroxy-3-methylpentanoate <=> (S)-3-Methyl-2-oxopentanoic acid + H2O (R05070, EC 4.2.1.9). Catalysed by dihydroxy-acid dehydratase: B5J99_14235.
Step 10: (S)-3-Methyl-2-oxopentanoic acid => L-Isoleucine. L-Isoleucine + 2-Oxoglutarate <=> (S)-3-Methyl-2-oxopentanoic acid + L-Glutamate (R02199, EC 2.6.1.42). Catalysed by branched-chain amino acid aminotransferase: B5J99_09835.

[Reaction sequence 2]
Step 1: 3-Methyl-2-oxobutanoic acid + Acetyl-CoA => alpha-Isopropylmalate. alpha-Isopropylmalate + CoA <=> Acetyl-CoA + 3-Methyl-2-oxobutanoic acid + H2O (R01213, EC 2.3.3.13). Catalysed by 2-isopropylmalate synthase: B5J99_09180.
Step 2: alpha-Isopropylmalate <=> (2R,3S)-3-Isopropylmalate. alpha-Isopropylmalate <=> 2-Isopropylmaleate + H2O (R03968, EC 4.2.1.33). Catalysed by 3-isopropylmalate/(R)-2-methylmalate dehydratase large subunit: B5J99_05530, B5J99_06395, B5J99_09870; 3-isopropylmalate/(R)-2-methylmalate dehydratase small subunit: B5J99_05525, B5J99_09885. Then: (2R,3S)-3-Isopropylmalate <=> 2-Isopropylmaleate + H2O (R04001, EC 4.2.1.33). Catalysed by 3-isopropylmalate/(R)-2-methylmalate dehydratase large subunit: B5J99_05530, B5J99_06395, B5J99_09870; 3-isopropylmalate/(R)-2-methylmalate dehydratase small subunit: B5J99_05525, B5J99_09885.
Step 3: (2R,3S)-3-Isopropylmalate => 4-Methyl-2-oxopentanoate. (2R,3S)-3-Isopropylmalate + NAD+ <=> (2S)-2-Isopropyl-3-oxosuccinate + NADH + H+ (R04426, EC 1.1.1.85). Catalysed by 3-isopropylmalate dehydrogenase: B5J99_10910. Then: 4-Methyl-2-oxopentanoate + CO2 <=> (2S)-2-Isopropyl-3-oxosuccinate (R01652). Non-enzymatic.

[Reaction sequence 3 (genes listed for only part of it)]
Step 1: Pyruvate => (R)-2-Methylmalate. Reaction R07399. No gene is listed for this step.
Step 2: (R)-2-Methylmalate => 2-Methylmaleate. (R)-2-Methylmalate <=> 2-Methylmaleate + H2O (R03896, EC 4.2.1.35). Catalysed by 3-isopropylmalate/(R)-2-methylmalate dehydratase large subunit: B5J99_05530, B5J99_06395, B5J99_09870; 3-isopropylmalate/(R)-2-methylmalate dehydratase small subunit: B5J99_05525, B5J99_09885.
Step 3: 2-Methylmaleate => D-erythro-3-Methylmalate. 2-Methylmaleate + H2O <=> D-erythro-3-Methylmalate (R03898, EC 4.2.1.35). Catalysed by 3-isopropylmalate/(R)-2-methylmalate dehydratase large subunit: B5J99_05530, B5J99_06395, B5J99_09870; 3-isopropylmalate/(R)-2-methylmalate dehydratase small subunit: B5J99_05525, B5J99_09885.
Step 4: D-erythro-3-Methylmalate => 2-Oxobutanoate. 2-Oxobutanoate + CO2 + NADH + H+ <=> D-erythro-3-Methylmalate + NAD+ (R00994, EC 1.1.1.85). Catalysed by 3-isopropylmalate dehydrogenase: B5J99_10910.

[Further reactions]
* L-Threonine => 2-Oxobutanoate. L-Threonine <=> 2-Oxobutanoate + Ammonia (R00996, EC 4.3.1.19). Catalysed by threonine dehydratase: B5J99_00190, B5J99_14280.
* 3-Methyl-2-oxobutanoic acid => L-Valine. L-Valine + H2O + NAD+ <=> 3-Methyl-2-oxobutanoic acid + Ammonia + NADH + H+ (R01434, EC 1.4.1.9). Catalysed by leucine dehydrogenase: B5J99_09125.
* (S)-3-Methyl-2-oxopentanoic acid => L-Isoleucine. L-Isoleucine + NAD+ + H2O <=> (S)-3-Methyl-2-oxopentanoic acid + Ammonia + NADH + H+ (R02196, EC 1.4.1.9). Catalysed by leucine dehydrogenase: B5J99_09125.
* L-Leucine <=> 4-Methyl-2-oxopentanoate. L-Leucine + H2O + NAD+ <=> 4-Methyl-2-oxopentanoate + Ammonia + NADH + H+ (R01088, EC 1.4.1.9). Catalysed by leucine dehydrogenase: B5J99_09125.
* L-Leucine <=> 4-Methyl-2-oxopentanoate. L-Leucine + 2-Oxoglutarate <=> 4-Methyl-2-oxopentanoate + L-Glutamate (R01090, EC 2.6.1.42). Catalysed by branched-chain amino acid aminotransferase: B5J99_09835.

Name of this pathway: Valine, leucine and isoleucine biosynthesis - Blastomonas fulva
KEGG pathway bfw00290
Class: Metabolism > Amino acid metabolism

[Modules complete in this genome]
* Valine/isoleucine biosynthesis, pyruvate => valine / 2-oxobutanoate => isoleucine (M00019)
* Isoleucine biosynthesis, threonine => 2-oxobutanoate => isoleucine (M00570)
* Leucine biosynthesis, 2-oxoisovalerate => 2-oxoisocaproate (M00432)
